Organism: Carica papaya
Source: MapMan bin assignment (PLAZA 5.0)

Genes assigned to this bin (1):
- Cpa.g.sc6.230

MapMan bin: Carbohydrate metabolism > nucleotide sugar biosynthesis > GDP-L-fucose biosynthesis > de novo biosynthesis > GDP-D-mannose 4,6-dehydratase (MUR1)
Identifier: 3.13.2.1.1
Parent bin: Carbohydrate metabolism > nucleotide sugar biosynthesis > GDP-L-fucose biosynthesis > de novo biosynthesis
